Path2Models BMID000000140992: Riboflavin metabolism
Organism: Haliangium ochraceum (strain DSM 14365 / JCM 11303 / SMP-2)
12 reactions and 21 genes.
The model assigns no subsystems; reactions are grouped by the KEGG pathway of their KEGG reaction, so a group may be only a fragment of its pathway. Arrows are two-way because the pipeline did not curate directions.

1. ATP:FMN adenylyltransferase, EC 2.7.7.2
   H(+) + ATP + flavin mononucleotide ⇌ diphosphate(3-) + FAD  (intracellular)
   Genes: Hoch_2437 or MetaCyc_GI43_2453_MONOMER
   KEGG R00161

2. GTP 7,8-8,9-dihydrolase (diphosphate-forming), EC 3.5.4.25
   3 H2O + GTP ⇌ 2 H(+) + diphosphate(3-) + formate + 2,5-diamino-4-hydroxy-6-(5-phosphonatoribosylamino)pyrimidine(3-)  (intracellular)
   Genes: Hoch_3479 or MetaCyc_GI43_555_MONOMER
   KEGG R00425

3. 2,5-Diamino-6-hydroxy-4-(5-phosphoribosylamino)-pyrimidine 2-aminohydrolase, EC 3.5.4.26
   H(+) + H2O + 2,5-diamino-4-hydroxy-6-(5-phosphonatoribosylamino)pyrimidine(3-) ⇌ NH4(+) + 5-amino-6-(5-phospho-D-ribosylamino)uracil  (intracellular)
   Genes: Hoch_3274 or MetaCyc_GI43_3292_MONOMER
   KEGG R03459

4. 5-amino-6-(5-phosphoribitylamino)uracil:NADP+ 1'-oxidoreductase, EC 1.1.1.193
   H(+) + 5-amino-6-(5-phospho-D-ribosylamino)uracil + NADPH ⇌ 5-amino-6-(5-phospho-D-ribitylamino)uracil + NADP(+)  (intracellular)
   Genes: Hoch_3274 or MetaCyc_GI43_3619_MONOMER
   KEGG R03458

5. R07280, EC 3.1.3.-
   5-amino-6-(D-ribitylamino)uracil + phosphate ⇌ 5-amino-6-(5-phospho-D-ribitylamino)uracil + H2O  (intracellular)
   KEGG R07280

6. FMNH2:NADP+ oxidoreductase, EC 1.5.1.-, 1.5.1.29, 1.5.1.38, 1.5.1.39
   2 H(+) + flavin mononucleotide + NADPH ⇌ FMNH2 + NADP(+)  (intracellular)
   Genes: Hoch_2460 or MetaCyc_GI43_2477_MONOMER or MetaCyc_GI43_6346_MONOMER
   KEGG R05706

7. FMNH2:NAD+ oxidoreductase, EC 1.5.1.-, 1.5.1.29, 1.5.1.39, 1.5.1.41, 1.5.1.42
   2 H(+) + NADH(2-) + flavin mononucleotide ⇌ FMNH2 + NAD(+)  (intracellular)
   Genes: Hoch_2460 or MetaCyc_GI43_184_MONOMER or MetaCyc_GI43_1661_MONOMER or MetaCyc_GI43_1751_MONOMER or MetaCyc_GI43_3018_MONOMER or MetaCyc_GI43_3307_MONOMER or MetaCyc_GI43_4925_MONOMER
   KEGG R05705

8. D-ribulose 5-phosphate formate-lyase (L-3,4-dihydroxybutan-2-one 4-phosphate-forming), EC 4.1.99.12
   H(+) + 1-deoxy-L-glycero-tetrulose 4-phosphate + formate ⇌ D-ribulose 5-phosphate(2-)  (intracellular)
   Genes: Hoch_3479 or MetaCyc_GI43_3498_MONOMER
   KEGG R07281

9. ATP:riboflavin 5'-phosphotransferase, EC 2.7.1.26
   H(+) + flavin mononucleotide + ADP ⇌ riboflavin + ATP  (intracellular)
   Genes: Hoch_2437 or MetaCyc_GI43_2453_MONOMER
   KEGG R00549

10. 6,7-Dimethyl-8-(1-D-ribityl)lumazine:6,7-dimethyl-8-(1-D-ribityl)lumazine 2,3-butanediyltransferase, EC 2.5.1.9
   H(+) + riboflavin + 5-amino-6-(D-ribitylamino)uracil ⇌ H(+) + 2 6,7-dimethyl-8-(1-D-ribityl)lumazine  (intracellular)
   Genes: Hoch_3478 or MetaCyc_GI43_3497_MONOMER or MetaCyc_GI43_3499_MONOMER
   KEGG R00066

11. 5-amino-6-(D-ribitylamino)uracil butanedionetransferase, EC 2.5.1.78, 2.5.1.9
   H(+) + 6,7-dimethyl-8-(1-D-ribityl)lumazine + 2 H2O + phosphate ⇌ H(+) + 1-deoxy-L-glycero-tetrulose 4-phosphate + 5-amino-6-(D-ribitylamino)uracil  (intracellular)
   Genes: Hoch_3480 or MetaCyc_GI43_3499_MONOMER
   KEGG R04457

12. CTP:riboflavin 5'-phosphotransferase, EC 2.7.1.161
   H(+) + CDP + flavin mononucleotide ⇌ riboflavin + CTP(3-)  (intracellular)
   Genes: Hoch_2437
   KEGG R08574

Genes: Hoch_3479, MetaCyc_GI43_3498_MONOMER, Hoch_2437, MetaCyc_GI43_2453_MONOMER, MetaCyc_GI43_555_MONOMER, Hoch_3274, MetaCyc_GI43_3292_MONOMER, MetaCyc_GI43_3619_MONOMER, Hoch_3480, MetaCyc_GI43_3499_MONOMER, Hoch_3478, MetaCyc_GI43_3497_MONOMER, Hoch_2460, MetaCyc_GI43_2477_MONOMER, MetaCyc_GI43_6346_MONOMER, MetaCyc_GI43_184_MONOMER, MetaCyc_GI43_1661_MONOMER, MetaCyc_GI43_1751_MONOMER, MetaCyc_GI43_3018_MONOMER, MetaCyc_GI43_3307_MONOMER, MetaCyc_GI43_4925_MONOMER